Urate degradation in Stachybotrys chlorohalonatus IBT 40285

Class: Purine metabolism. Proteins placed by automatic annotation (unreviewed entries).

Sub-pathway: (S)-allantoin from urate
Step 1 of 3: factor independent urate hydroxylase (EC 1.7.3.3). Genes: S40285_04570 (A0A084QKS7)
  urate + O2 + H2O = 5-hydroxyisourate + H2O2 [RHEA:21368]
